Fatty acid synthesis in Afipia felis ATCC 53690
Subsystem of EMBL GEMs Afipia felis ATCC 53690, a genome-scale metabolic model of Afipia felis ATCC 53690. It holds 3 reactions and 2 genes.
The model file names no subsystems; reactions are grouped by the subsystem or pathway that their identifiers have in BiGG, VMH, KEGG or MetaCyc, so a group may be only a fragment of its pathway.

- Acetyl-CoA + 23 H+ + 8 Malonyl-CoA + 16 NADPH -> 8 CO2 + 9 CoA + 7 H2O + 16 NADP+ + Octadecanoate (n-C18:0) in the cytosol. B-ketoacyl synthetase (octadecanoate) (EC 2.3.1.41), encoded by WP_002716175.1 and WP_002718421.1.
- Acetyl-CoA + 22 H+ + 8 Malonyl-CoA + 15 NADPH -> 8 CO2 + 9 CoA + 7 H2O + 15 NADP+ + Octadecenoate (n-C18:1) in the cytosol. B-ketoacyl synthetase (n-C18:1), encoded by WP_002716175.1 and WP_002718421.1.
- Acetyl-CoA + 19 H+ + 7 Malonyl-CoA + 13 NADPH -> 7 CO2 + 8 CoA + 6 H2O + Hexadecenoate (n-C16:1) + 13 NADP+ in the cytosol. B-ketoacyl synthetase (n-C16:1), encoded by WP_002716175.1 and WP_002718421.1.

Genes: WP_002716175.1, WP_002718421.1